Organism: Geobacillus genomosp. 3. Proteins placed by automatic annotation (unreviewed entries).

Sub-pathway: D-glyceraldehyde 3-phosphate and glycerone phosphate from D-glucose
Step 2 of 4: glucose-6-phosphate isomerase (EC 5.3.1.9). Genes: pgi (M493_15215, S5Z2J1), pgi (M493_16775, S5Z9N5)
  alpha-D-glucose 6-phosphate = beta-D-fructose 6-phosphate [RHEA:11816]
Step 3 of 4: 6-phosphofructokinase (EC 2.7.1.11). Genes: pfkA (M493_17155, S5ZH71), pfkA (M493_14210, S6A3G4)
  beta-D-fructose 6-phosphate + ATP = beta-D-fructose 1,6-bisphosphate + ADP + H(+) [RHEA:16109]

Sub-pathway: D-glyceraldehyde 3-phosphate from glycerone phosphate
Step 1 of 1: triose-phosphate isomerase (EC 5.3.1.1). Genes: tpiA (M493_15920, S5ZGF0)
  D-glyceraldehyde 3-phosphate = dihydroxyacetone phosphate [RHEA:18585]

Sub-pathway: pyruvate from D-glyceraldehyde 3-phosphate
Step 2 of 5: phosphoglycerate kinase (EC 2.7.2.3). Genes: pgk (M493_15925, S6A3U3)
  (2R)-3-phosphoglycerate + ATP = (2R)-3-phospho-glyceroyl phosphate + ADP [RHEA:14801]
Step 3 of 5: phosphoglycerate mutase (2,3-diphosphoglycerate-dependent) (EC 5.4.2.11); phosphoglycerate mutase (2,3-diphosphoglycerate-independent) (EC 5.4.2.12). Genes: gpmI (M493_15915, S5Z2X4)
  (2R)-2-phosphoglycerate = (2R)-3-phosphoglycerate [RHEA:15901]
Step 4 of 5: phosphopyruvate hydratase (EC 4.2.1.11). Genes: eno (M493_15910, S5ZSF5)
  (2R)-2-phosphoglycerate = phosphoenolpyruvate + H2O [RHEA:10164]
Step 5 of 5: pyruvate kinase (EC 2.7.1.40). Genes: M493_14205 (S5ZFE7)
  pyruvate + ATP = phosphoenolpyruvate + ADP + H(+) [RHEA:18157]

Not placed at a step:
Other members. Genes: M493_15720 (S5ZGB1)

Pathway: glycolysis (carbohydrate degradation) in Geobacillus genomosp. 3.
